Pathway: Glycine, serine and threonine metabolism - Candidatus Desulfofervidus auxilii
KEGG pathway daw00260
Organism: Candidatus Desulfofervidus auxilii (Prokaryotes > Bacteria > Thermodesulfobacteriota > Desulfofervidus)
The steps and any description are KEGG's general ones. This genome's genes are matched to them by orthology.
Only part of this genome's gene assignments is listed here.
Class: Metabolism > Amino acid metabolism

## Reactions
  L-Aspartate 4-semialdehyde <=> L-Homoserine. L-Homoserine + NAD+ <=> L-Aspartate 4-semialdehyde + NADH + H+ (R01773, EC 1.1.1.3). Catalysed by homoserine dehydrogenase: HS1_002503.
  L-Aspartate 4-semialdehyde <=> L-Homoserine. L-Homoserine + NADP+ <=> L-Aspartate 4-semialdehyde + NADPH + H+ (R01775, EC 1.1.1.3). Catalysed by homoserine dehydrogenase: HS1_002503.
  Dihydrolipoylprotein => Lipoylprotein. Dihydrolipoylprotein + NAD+ <=> Lipoylprotein + NADH + H+ (R03815, EC 1.8.1.4). Catalysed by dihydrolipoyl dehydrogenase: HS1_000325.
  2-Phospho-D-glycerate <=> 3-Phospho-D-glycerate (R01518, EC 5.4.2.12). Catalysed by 2,3-bisphosphoglycerate-independent phosphoglycerate mutase: HS1_002504.

## Other genes on the map
  HS1_000243: Glycine cleavage H-protein, subgroup [K02437]
